Organism: Zea mays
Source: MapMan bin assignment (PLAZA 5.0)

Genes assigned to this bin (2):
- LOC100192845 (putative NADH dehydrogenase [ubiquinone] 1 alpha subcomplex subunit 12)
- LOC100285721 (NADH-ubiquinone oxidoreductase subunit B17.2)

MapMan bin: Cellular respiration > oxidative phosphorylation > NADH dehydrogenase complex > non-core modules > alpha subcomplex > component NDUFA12
Identifier: 2.4.1.4.1.9
Parent bin: Cellular respiration > oxidative phosphorylation > NADH dehydrogenase complex > non-core modules > alpha subcomplex
